# Tyrosine metabolism - Pseudomonas kermanshahensis
KEGG pathway pkm00350
Organism: Pseudomonas kermanshahensis (Prokaryotes > Bacteria > other Gammaproteobacteria > Pseudomonas)
Genes are placed on KEGG's reference pathway by orthology. The organism may not use every step.
Only part of this genome's gene assignments is listed here.
Class: Metabolism > Amino acid metabolism

Tyrosine degradation, tyrosine => homogentisate (module M00044, complete in this genome)
1) L-Tyrosine <=> 3-(4-Hydroxyphenyl)pyruvate. L-Tyrosine + 2-Oxoglutarate <=> 3-(4-Hydroxyphenyl)pyruvate + L-Glutamate (R00734, EC 2.6.1.1, 2.6.1.57, 2.6.1.9). Catalysed by aspartate aminotransferase: PZ739_10955, PZ739_14595; histidinol-phosphate aminotransferase: hisC (PZ739_04785); aromatic-amino-acid transaminase: PZ739_07545, PZ739_15880.
2) 3-(4-Hydroxyphenyl)pyruvate => Homogentisate. 3-(4-Hydroxyphenyl)pyruvate + Oxygen <=> Homogentisate + CO2 (R02521, EC 1.13.11.27). Catalysed by 4-hydroxyphenylpyruvate dioxygenase: hppD (PZ739_14985).
3) Homogentisate => 4-Maleylacetoacetate. Homogentisate + Oxygen <=> 4-Maleylacetoacetate (R02519, EC 1.13.11.5). Catalysed by homogentisate 1,2-dioxygenase: hmgA (PZ739_23680).
4) 4-Maleylacetoacetate <=> 4-Fumarylacetoacetate (R03181, EC 5.2.1.2). Catalysed by maleylacetoacetate isomerase: maiA (PZ739_23670).
5) 4-Fumarylacetoacetate => Acetoacetate + Fumarate. Acetoacetate + Fumarate <=> 4-Fumarylacetoacetate + H2O (R01364, EC 3.7.1.2). Catalysed by fumarylacetoacetase: fahA (PZ739_23675).

Homoprotocatechuate degradation, homoprotocatechuate => 2-oxohept-3-enedioate (module M00533, complete in this genome)
1) 3,4-Dihydroxyphenylacetate <=> 2-Hydroxy-5-carboxymethylmuconate semialdehyde. 3,4-Dihydroxyphenylacetate + Oxygen <=> 2-Hydroxy-5-carboxymethylmuconate semialdehyde (R03303, EC 1.13.11.15). Catalysed by 3,4-dihydroxyphenylacetate 2,3-dioxygenase: hpaD (PZ739_17745).
2) 2-Hydroxy-5-carboxymethylmuconate semialdehyde <=> 5-Carboxymethyl-2-hydroxymuconate. 2-Hydroxy-5-carboxymethylmuconate semialdehyde + NAD+ + H2O <=> 5-Carboxymethyl-2-hydroxymuconate + NADH + H+ (R04418, EC 1.2.1.60). Catalysed by 5-carboxymethyl-2-hydroxymuconic-semialdehyde dehydrogenase: hpaE (PZ739_17740).
3) 5-Carboxymethyl-2-hydroxymuconate <=> 5-Carboxy-2-oxohept-3-enedioate (R04379, EC 5.3.3.10). Catalysed by 5-carboxymethyl-2-hydroxymuconate isomerase: PZ739_17750.
4) 5-Carboxy-2-oxohept-3-enedioate => 2-Hydroxyhepta-2,4-dienedioate. 5-Carboxy-2-oxohept-3-enedioate <=> 2-Hydroxyhepta-2,4-dienedioate + CO2 (R04380, EC 4.1.1.68). Catalysed by 5-oxopent-3-ene-1,2,5-tricarboxylate decarboxylase / 2-hydroxyhepta-2,4-diene-1,7-dioate isomerase: PZ739_17730, PZ739_17735.
5) 2-Hydroxyhepta-2,4-dienedioate <=> 2-Oxohept-3-enedioate. 2-Oxohept-3-enedioate <=> 2-Hydroxyhepta-2,4-dienedioate (R04134, EC 5.3.3.-). Catalysed by 5-oxopent-3-ene-1,2,5-tricarboxylate decarboxylase / 2-hydroxyhepta-2,4-diene-1,7-dioate isomerase: PZ739_17730, PZ739_17735.

Catecholamine biosynthesis, tyrosine => dopamine => noradrenaline => adrenaline (module M00042, partly present)
1) L-Tyrosine => 3,4-Dihydroxy-L-phenylalanine. L-Tyrosine + Oxygen <=> 3,4-Dihydroxy-L-phenylalanine + H2O (R00731, EC 1.14.18.1). Catalysed by tyrosinase: PZ739_27625.
2) 3,4-Dihydroxy-L-phenylalanine => Dopamine. 3,4-Dihydroxy-L-phenylalanine <=> Dopamine + CO2 (R02080, EC 4.1.1.28). Catalysed by aromatic-L-amino-acid/L-tryptophan decarboxylase: PZ739_09865.
3) Dopamine => L-Noradrenaline. Reaction R02535.
4) L-Noradrenaline => L-Adrenaline. Reaction R02533.

Further reactions
  3,4-Dihydroxyphenylacetaldehyde => 3,4-Dihydroxyphenylacetate. 3,4-Dihydroxyphenylacetaldehyde + NAD+ + H2O <=> 3,4-Dihydroxyphenylacetate + NADH + H+ (R03300, EC 1.2.1.39). Catalysed by phenylacetaldehyde dehydrogenase: PZ739_15155, PZ739_16395, PZ739_16780, PZ739_17810.
  5,6-Dihydroxyindole => Indole-5,6-quinone. 2 5,6-Dihydroxyindole + Oxygen <=> 2 Indole-5,6-quinone + 2 H2O (R04884, EC 1.14.18.1). Catalysed by tyrosinase: PZ739_27625.
  L-Tyrosine => Tyramine. L-Tyrosine <=> Tyramine + CO2 (R00736, EC 4.1.1.28). Catalysed by aromatic-L-amino-acid/L-tryptophan decarboxylase: PZ739_09865.
  Tyramine => 4-Hydroxyphenylacetaldehyde. Tyramine + H2O + Oxygen <=> 4-Hydroxyphenylacetaldehyde + Ammonia + Hydrogen peroxide (R02382, EC 1.4.3.4, 1.4.3.-). Catalysed by monoamine oxidase: PZ739_14805, PZ739_25605; tyramine oxidase subunit B: PZ739_17820.
  4-Hydroxyphenylacetaldehyde <=> 4-Hydroxyphenylacetate. 4-Hydroxyphenylacetaldehyde + NAD+ + H2O <=> 4-Hydroxyphenylacetate + NADH + H+ (R02695, EC 1.2.1.39). Catalysed by phenylacetaldehyde dehydrogenase: PZ739_15155, PZ739_16395, PZ739_16780, PZ739_17810.
  3-Fumarylpyruvate => Pyruvate + Fumarate. 3-Fumarylpyruvate + H2O <=> Fumarate + Pyruvate (R01085, EC 3.7.1.20). Catalysed by fumarylpyruvate hydrolase: PZ739_06460.
  4-Hydroxyphenylacetate => 3,4-Dihydroxyphenylacetate. 4-Hydroxyphenylacetate + Oxygen + NADH + H+ <=> 3,4-Dihydroxyphenylacetate + NAD+ + H2O (R02698, EC 1.14.14.9). Catalysed by 4-hydroxyphenylacetate 3-hydroxylase, reductase component: PZ739_17770; 4-hydroxyphenylacetate 3-monooxygenase: PZ739_17775.
  L-Tyrosine => Dopaquinone. 3,4-Dihydroxy-L-phenylalanine + L-Tyrosine + Oxygen <=> Dopaquinone + 3,4-Dihydroxy-L-phenylalanine + H2O (R02078, EC 1.14.18.1). Catalysed by tyrosinase: PZ739_27625.
  2-Hydroxyhepta-2,4-dienedioate => 2,4-Dihydroxyhept-2-enedioate. 2-Hydroxyhepta-2,4-dienedioate + H2O <=> 2,4-Dihydroxyhept-2-enedioate (R06897, EC 4.2.1.-). Catalysed by 2-oxo-hept-3-ene-1,7-dioate hydratase: hpaH (PZ739_17760).
  2,4-Dihydroxyhept-2-enedioate => Succinate semialdehyde. Succinate semialdehyde + Pyruvate <=> 2,4-Dihydroxyhept-2-enedioate (R01647, EC 4.1.2.52). Catalysed by 4-hydroxy-2-oxoheptanedioate aldolase: hpaI (PZ739_17765), PZ739_17935.
  Succinate semialdehyde => Succinate. Succinate semialdehyde + NAD+ + H2O <=> Succinate + NADH + H+ (R00713, EC 1.2.1.16). Catalysed by succinate-semialdehyde dehydrogenase / glutarate-semialdehyde dehydrogenase: gabD (PZ739_01025), PZ739_10615, PZ739_10650, PZ739_10975.
  Succinate semialdehyde => Succinate. Succinate semialdehyde + NADP+ + H2O <=> Succinate + NADPH + H+ (R00714, EC 1.2.1.16, 1.2.1.79). Catalysed by succinate-semialdehyde dehydrogenase / glutarate-semialdehyde dehydrogenase: gabD, PZ739_10615, PZ739_10650, PZ739_10975.
  2-Oxohept-3-enedioate => 2,4-Dihydroxyhept-2-enedioate. 2-Oxohept-3-enedioate + H2O <=> 2,4-Dihydroxyhept-2-enedioate (R04132, EC 4.2.1.-). Catalysed by 2-oxo-hept-3-ene-1,7-dioate hydratase: hpaH.
  Dopamine => 3,4-Dihydroxyphenylacetaldehyde. Dopamine + H2O + Oxygen <=> 3,4-Dihydroxyphenylacetaldehyde + Ammonia + Hydrogen peroxide (R04300, EC 1.4.3.4, 1.4.3.-). Catalysed by monoamine oxidase: PZ739_14805, PZ739_25605; tyramine oxidase subunit B: PZ739_17820.
  3-Methoxytyramine => 3-Methoxy-4-hydroxyphenylacetaldehyde. 3-Methoxytyramine + H2O + Oxygen <=> 3-Methoxy-4-hydroxyphenylacetaldehyde + Hydrogen peroxide + Ammonia (R04890, EC 1.4.3.4). Catalysed by monoamine oxidase: PZ739_14805, PZ739_25605.
  L-Noradrenaline => 3,4-Dihydroxymandelaldehyde. L-Noradrenaline + H2O + Oxygen <=> 3,4-Dihydroxymandelaldehyde + Ammonia + Hydrogen peroxide (R02532, EC 1.4.3.4). Catalysed by monoamine oxidase: PZ739_14805, PZ739_25605.
  L-Normetanephrine => 3-Methoxy-4-hydroxyphenylglycolaldehyde. L-Normetanephrine + H2O + Oxygen <=> 3-Methoxy-4-hydroxyphenylglycolaldehyde + Ammonia + Hydrogen peroxide (R04893, EC 1.4.3.4). Catalysed by monoamine oxidase: PZ739_14805, PZ739_25605.
  L-Adrenaline => 3,4-Dihydroxymandelaldehyde. L-Adrenaline + H2O + Oxygen <=> 3,4-Dihydroxymandelaldehyde + Methylamine + Hydrogen peroxide (R02919, EC 1.4.3.4). Catalysed by monoamine oxidase: PZ739_14805, PZ739_25605.
  L-Metanephrine => 3-Methoxy-4-hydroxyphenylglycolaldehyde. L-Metanephrine + H2O + Oxygen <=> 3-Methoxy-4-hydroxyphenylglycolaldehyde + Hydrogen peroxide + Methylamine (R04894, EC 1.4.3.4). Catalysed by monoamine oxidase: PZ739_14805, PZ739_25605.
  3,4-Dihydroxyphenylethyleneglycol <=> 3,4-Dihydroxymandelaldehyde. 3,4-Dihydroxyphenylethyleneglycol + NAD+ <=> 3,4-Dihydroxymandelaldehyde + NADH + H+ (R04880, EC 1.1.1.1). Catalysed by S-(hydroxymethyl)glutathione dehydrogenase / alcohol dehydrogenase: PZ739_05780; alcohol dehydrogenase, propanol-preferring: adhP (PZ739_17480).

Modules complete in this genome
  Tyrosine degradation, tyrosine => homogentisate (M00044)
  Homoprotocatechuate degradation, homoprotocatechuate => 2-oxohept-3-enedioate (M00533)
